A KEGG organism pathway
Organism: Desulfonema magnum (Prokaryotes > Bacteria > Thermodesulfobacteriota > Desulfonema)
Genes are placed on KEGG's reference pathway by orthology. The organism may not use every step.

Reaction sequence 1
1. UDP-glucose => UDP-glucuronate. UDP-glucose + H2O + 2 NAD+ <=> UDP-glucuronate + 2 NADH + 2 H+ (R00286, EC 1.1.1.22). Catalysed by UDPglucose 6-dehydrogenase: ugd (dnm_044510).
2. UDP-glucuronate <=> UDP-D-galacturonate (R01385, EC 5.1.3.6). Catalysed by UDP-glucuronate 4-epimerase: dnm_059590.

Name of this pathway: Ascorbate and aldarate metabolism - Desulfonema magnum
KEGG pathway dmm00053
Class: Metabolism > Carbohydrate metabolism

Modules complete in this genome
  UDP-GlcA/GalA biosynthesis, UDP-Glc => UDP-GlcA => UDP-GalA (M00999)
